A KEGG organism pathway
Organism: Amycolatopsis cynarae (Prokaryotes > Bacteria > Actinomycetota > Amycolatopsis)
Derived from the reference map by orthology, which does not show that the pathway is active here.
Only part of this genome's gene assignments is listed here.

[Reactions]
  3,4-Dihydroxybenzoate => 3-Carboxy-cis,cis-muconate. 3,4-Dihydroxybenzoate + Oxygen <=> 3-Carboxy-cis,cis-muconate (R01631, EC 1.13.11.3). Catalysed by protocatechuate 3,4-dioxygenase, alpha subunit: pcaG (ORV05_04340); protocatechuate 3,4-dioxygenase, beta subunit: pcaH (ORV05_04335).

This pathway is Polycyclic aromatic hydrocarbon degradation - Amycolatopsis cynarae.
KEGG pathway acyn00624
Class: Metabolism > Xenobiotics biodegradation and metabolism
